Nutrient uptake > nitrogen assimilation > systemic nitrogen signalling
Oryza sativa Kitaake, MapMan bin assignment (PLAZA 5.0)

Identifier: 25.1.1
Parent bin: Nutrient uptake > nitrogen assimilation
Child terms with annotated genes: Nutrient uptake > nitrogen assimilation > systemic nitrogen signalling > signalling polypeptide (CEP) (5); Nutrient uptake > nitrogen assimilation > systemic nitrogen signalling > CEP-receptor kinase (CEPR) (3)

Nutrient uptake > nitrogen assimilation > systemic nitrogen signalling > signalling polypeptide (CEP) (5):
- OsKitaake03g205300
- OsKitaake03g205500
- OsKitaake06g278100
- OsKitaake08g185600
- OsKitaake09g129200

Nutrient uptake > nitrogen assimilation > systemic nitrogen signalling > CEP-receptor kinase (CEPR) (3):
- OsKitaake12g222200
- OsKitaake01g420500
- OsKitaake11g083600
